Drug metabolism - other enzymes in Schaalia turicensis
Subsystem of 131111.13 (emmamglass/PATHGENN), a genome-scale metabolic model of Schaalia turicensis. It holds 8 reactions and 8 genes.
The model file names no subsystems; reactions are grouped by the subsystem or pathway that their identifiers have in BiGG, VMH, KEGG or MetaCyc, so a group may be only a fragment of its pathway.
The model names genes by KEGG entries, such as brr:C1N80_08300. These are probably homologs, not this organism's own genes.

- 5-Fluorouridine + ATP <=> 5-Fluorouridine monophosphate + ADP + H+ in the cytosol. ATP:5-fluorouridine 5'-phosphotransferase (EC 2.7.1.48), encoded by brr:C1N80_08300.
- 6-Methylmercaptopurine + PRPP <=> 6-Methylthioinosine-5'-monophosphate + PPi + H+ in the cytosol. 6-Methylthiopurine 5'-Monophosphate Ribonucleotide:Diphosphate Phospho-D-Ribosyltransferase (EC 2.4.2.8), encoded by soo:FBF35_01575.
- Mercaptopurine + PRPP <=> 6-Thioinosine 5'-monophosphate + PPi + H+ in the cytosol. 6-Thioinosine 5'-Monophosphate:Diphosphate Phospho-D-Ribosyltransferase (EC 2.4.2.8), encoded by soo:FBF35_01575.
- 6-Thioinosine 5'-monophosphate + H2O + NAD <=> 6-Thioxanthine 5'-monophosphate + NADH + H+ in the cytosol. 6-thioinosine 5'-monophosphate:NAD+ oxidoreductase (EC 1.1.1.205), encoded by soo:FBF35_08410 or thc:TCCBUS3UF1_18430 or soo:FBF35_08425.
- H2O + ATP + L-Glutamine + 6-Thioxanthine 5'-monophosphate <=> 6-Thioguanosine monophosphate + PPi + AMP + L-Glutamate + 3 H+ in the cytosol. 6-Thioxanthine 5'-Monophosphate:L-Glutamine Amido-Ligase (Amp-Forming) (EC 6.3.5.2), encoded by acq:AM609_14850 or soo:FBF35_02440.
- Thioguanine + PRPP <=> PPi + H+ + 6-Thioguanosine monophosphate in the cytosol. 6-Thioguanosine Monophosphate:Diphosphate Phospho-D-Ribosyltransferase (EC 2.4.2.8), encoded by soo:FBF35_01575.
- 5-FU + 5-Deoxyribose-1-phosphate => Doxifluridine + Phosphate in the cytosol. 5'-deoxy-5-fluorouridine:phosphate deoxy-alpha-D-ribosyltransferase (EC 2.4.2.4), encoded by ane:AN27039_0084.
- deoxyribose-1-phosphate + 5-FU => Floxuridine + Phosphate in the cytosol. 5-fluorodeoxyuridine:phosphate deoxy-alpha-D-ribosyltransferase (EC 2.4.2.4), encoded by ane:AN27039_0084.